L-phenylalanine biosynthesis in Diversispora epigaea

Class: Amino-acid biosynthesis. Proteins placed by automatic annotation (unreviewed entries).

Sub-pathway: phenylpyruvate from prephenate
Step 1 of 1: prephenate dehydratase (EC 4.2.1.51). Genes: Glove_158g107 (A0A397J168)
  prephenate + H(+) = 3-phenylpyruvate + CO2 + H2O [RHEA:21648]
